L-homocysteine biosynthesis in Flavobacterium supellecticarium

Class: Amino-acid biosynthesis. Proteins placed by automatic annotation (unreviewed entries).

Sub-pathway: L-homocysteine from S-adenosyl-L-homocysteine
Step 1 of 1: adenosylhomocysteinase (EC 3.13.2.1). Genes: ahcY (E6C50_13620, A0A4S3ZSY0)
  S-adenosyl-L-homocysteine + H2O = L-homocysteine + adenosine [RHEA:21708]
